Organism: Blattabacterium cuenoti STAT. Proteins placed by automatic annotation (unreviewed entries).

Sub-pathway: phosphatidylethanolamine from CDP-diacylglycerol
Step 2 of 2: phosphatidylserine decarboxylase (EC 4.1.1.65). Genes: psd (STAT_414, A0A224AKA8)
  a 1,2-diacyl-sn-glycero-3-phospho-L-serine + H(+) = a 1,2-diacyl-sn-glycero-3-phosphoethanolamine + CO2 [RHEA:20828]

Pathway: phosphatidylethanolamine biosynthesis (phospholipid metabolism) in Blattabacterium cuenoti STAT.
